MapMan bin: RNA processing > RNA modification > mRNA methylation > N6-methylated AMP degradation > N6-methylated-AMP deaminase (MAPDA/ADAL)
Species: Panicum hallii
Database: MapMan bin assignment (PLAZA 5.0)
Identifier: 16.5.8.4.1
Parent bin: RNA processing > RNA modification > mRNA methylation > N6-methylated AMP degradation

Genes assigned to this bin (1):
- Pahal.2G477200
